Pathway: Starch and sucrose metabolism - Rissa tridactyla (black-legged kittiwake)
KEGG pathway rtd00500
Organism: Rissa tridactyla (black-legged kittiwake) (Eukaryotes > Animals > Birds > other Neoaves)
Projected from a reference pathway through KEGG orthologs, so not all of it need apply to this organism.
Class: Metabolism > Carbohydrate metabolism

Glycogen biosynthesis, glucose-1P => glycogen/starch (module M00854, complete in this genome)
(1) D-Glucose 1-phosphate => UDP-glucose. UTP + D-Glucose 1-phosphate <=> Diphosphate + UDP-glucose (R00289, EC 2.7.7.9). Catalysed by UTP--glucose-1-phosphate uridylyltransferase: UGP2 (128906707).
(2) UDP-glucose => Amylose. UDP-glucose + Amylose <=> UDP + Amylose (R00292, EC 2.4.1.11). Catalysed by glycogen synthase: GYS2 (128904551); glycogenin: GYG2 (128904358), GYG1 (128910930).
(3) From the substrate of step 1: D-Glucose 1-phosphate => ADP-glucose. Reaction R00948. No gene is listed for this step.
(4) ADP-glucose => Amylose. Reaction R02421. No gene is listed for this step.
(5) Amylose <=> Starch (R02110, EC 2.4.1.18). Catalysed by 1,4-alpha-glucan branching enzyme: GBE1 (128905337).

Glycogen degradation, glycogen => glucose-6P (module M00855, complete in this genome)
(1) Starch => D-Glucose 1-phosphate. Starch + Orthophosphate <=> Amylose + D-Glucose 1-phosphate (R02111, EC 2.4.1.1). Catalysed by glycogen phosphorylase: 128906560, PYGL (128909370); glycogen debranching enzyme: AGL (128913529).
(2) D-Glucose 1-phosphate <=> D-Glucose 6-phosphate (R08639, EC 5.4.2.2). Catalysed by phosphoglucomutase: PGM1 (128913612).

Further reactions
* D-Glucose => D-Glucose 6-phosphate. ATP + D-Glucose <=> ADP + D-Glucose 6-phosphate (R00299, EC 2.7.1.1, 2.7.1.2). Catalysed by hexokinase: HK2 (128900112), 128910809, 128910810, HK3 (128916318); glucokinase: GCK (128919625).
* D-Glucose 6-phosphate => D-Glucose. D-Glucose 6-phosphate + H2O <=> D-Glucose + Orthophosphate (R00303, EC 3.1.3.9). Catalysed by glucose-6-phosphatase: G6PC2 (128912490), G6PC1 (128919197), G6PC3 (128919215).
* D-Glucose 6-phosphate <=> D-Fructose 6-phosphate (R00771, EC 5.3.1.9). Catalysed by glucose-6-phosphate isomerase: GPI (128909203).
* D-Glucose 1-phosphate => alpha-D-Glucose 1,6-bisphosphate. 3-Phospho-D-glyceroyl phosphate + D-Glucose 1-phosphate <=> 3-Phospho-D-glycerate + alpha-D-Glucose 1,6-bisphosphate (R01660, EC 2.7.1.106). Catalysed by glucose-1,6-bisphosphate synthase: PGM2L1 (128906166).
* Cellobiose => D-Glucose. Cellobiose + H2O <=> 2 D-Glucose (R00306, EC 3.2.1.21). Catalysed by beta-glucosidase: 128918892.
* Cellodextrin => Cellobiose + D-Glucose. Cellodextrin + (n-2) H2O <=> (n-2) D-Glucose + Cellobiose (R02887, EC 3.2.1.21). Catalysed by beta-glucosidase: 128918892.
* Starch => D-Glucose. Starch + H2O <=> D-Glucose + Starch (R01790, EC 3.2.1.3). Catalysed by maltase-glucoamylase: SI (128911229).
* Starch <=> Dextrin + Maltose (R02112, EC 3.2.1.1). Catalysed by alpha-amylase: 128913815, 128914230.
* Maltose => D-Glucose. Maltose + H2O <=> 2 D-Glucose (R00028, EC 3.2.1.20). Catalysed by alpha-glucosidase: 128909853; maltase-glucoamylase: SI; lysosomal alpha-glucosidase: 128913768, GAA (128917750); neutral alpha-glucosidase C: GANC (128908871).
* Dextrin => D-Glucose. Dextrin + H2O <=> D-Glucose + Dextrin (R01791, EC 3.2.1.3). Catalysed by maltase-glucoamylase: SI.
* Maltodextrin => Maltose. Maltodextrin + H2O <=> Maltose (R11262, EC 3.2.1.1). Catalysed by alpha-amylase: 128913815, 128914230.
* UDP-glucose => D-Glucose 1-phosphate. UDP-glucose + H2O <=> UMP + D-Glucose 1-phosphate (R00287, EC 3.6.1.9). Catalysed by ectonucleotide pyrophosphatase/phosphodiesterase family member 1/3: ENPP1 (128907515), ENPP3 (128907708).
* Sucrose => D-Glucose + D-Fructose. Sucrose + H2O <=> D-Fructose + D-Glucose (R00801, EC 3.2.1.20). Catalysed by alpha-glucosidase: 128909853; maltase-glucoamylase: SI; lysosomal alpha-glucosidase: 128913768, GAA; neutral alpha-glucosidase C: GANC.
* D-Fructose => D-Fructose 6-phosphate. ATP + D-Fructose <=> ADP + D-Fructose 6-phosphate (R00760, EC 2.7.1.1). Catalysed by hexokinase: HK2, 128910809, 128910810, HK3.
* beta-D-Glucoside => D-Glucose. beta-D-Glucoside + H2O <=> D-Glucose + ROH (R03527, EC 3.2.1.21). Catalysed by beta-glucosidase: 128918892.

Other genes on the map
* PGM2 (128910741): phosphopentomutase [K15779; EC 5.4.2.2, 5.4.2.7]

Modules complete in this genome
* Glycogen degradation, glycogen => glucose-6P (M00855)
* Glycogen biosynthesis, glucose-1P => glycogen/starch (M00854)
